D-Glutamine and D-glutamate metabolism in Qaidamihabitans albus
Subsystem of 2795733.3 (emmamglass/ProbioticsAndWomensHealth), a genome-scale metabolic model of Qaidamihabitans albus. It holds 3 reactions and 4 genes.
The model file names no subsystems; reactions are grouped by the subsystem or pathway that their identifiers have in BiGG, VMH, KEGG or MetaCyc, so a group may be only a fragment of its pathway.
Identifiers like amq:AMETH_2528 are KEGG genes, often of other species, which seem to stand in for this genome's matching genes.

1. UDP-N-acetylmuramate:L-alanine ligase (ADP-forming) (rxn02286_c), EC 6.3.2.8
   UDP-MurNAc + ATP + L-Alanine -> UDP-N-acetylmuramoyl-L-alanine + ADP + Phosphate + H+  (cytosol)
   Genes: amq:AMETH_2528 or ndk:I601_2734

2. UDP-N-acetylmuramoyl-L-alanine:D-glutamate ligase(ADP-forming) (rxn02008_c), EC 6.3.2.9
   UDP-N-acetylmuramoyl-L-alanine + ATP + D-Glutamate -> UDP-N-acetylmuramoyl-L-alanyl-D-glutamate + ADP + Phosphate + H+  (cytosol)
   Genes: pmad:BAY61_23325

3. Glutamate Racemase (rxn00193_c), EC 5.1.1.3
   L-Glutamate <-> D-Glutamate  (cytosol)
   Genes: amyy:YIM_41620

Genes: amq:AMETH_2528, ndk:I601_2734, amyy:YIM_41620, pmad:BAY61_23325